Fatty acid biosynthesis - Sulfurimonas sp. CVO
KEGG pathway sulc00061
Organism: Sulfurimonas sp. CVO (Prokaryotes > Bacteria > Campylobacterota > Sulfurimonas)
The steps and any description are KEGG's general ones. This genome's genes are matched to them by orthology.
Class: Metabolism > Lipid metabolism

Fatty acid biosynthesis, elongation (module M00083, complete in this genome)
(1) Acetyl-[acyl-carrier protein] + Malonyl-[acyl-carrier protein] => Acetoacetyl-[acp]. Acetyl-[acyl-carrier protein] + Malonyl-[acyl-carrier protein] <=> Acetoacetyl-[acp] + CO2 + Acyl-carrier protein (R04355, EC 2.3.1.179). Catalysed by 3-oxoacyl-[acyl-carrier-protein] synthase II: CVO_02080.
(2) Acetoacetyl-[acp] <=> (3R)-3-Hydroxybutanoyl-[acyl-carrier protein]. (3R)-3-Hydroxybutanoyl-[acyl-carrier protein] + NADP+ <=> Acetoacetyl-[acp] + NADPH + H+ (R04533, EC 1.1.1.100). Catalysed by 3-oxoacyl-[acyl-carrier protein] reductase: fabG (CVO_02030).
(3) (3R)-3-Hydroxybutanoyl-[acyl-carrier protein] <=> But-2-enoyl-[acyl-carrier protein]. (3R)-3-Hydroxybutanoyl-[acyl-carrier protein] <=> But-2-enoyl-[acyl-carrier protein] + H2O (R04428, EC 4.2.1.59). Catalysed by 3-hydroxyacyl-[acyl-carrier-protein] dehydratase: fabZ (CVO_02700).
(4) But-2-enoyl-[acyl-carrier protein] <=> Butyryl-[acp]. Butyryl-[acp] + NAD+ <=> But-2-enoyl-[acyl-carrier protein] + NADH + H+ (R04429, EC 1.3.1.9). Catalysed by enoyl-[acyl-carrier protein] reductase I: fabI (CVO_01580). Alternatively: Butyryl-[acp] + NADP+ <=> But-2-enoyl-[acyl-carrier protein] + NADPH + H+ (R04430, EC 1.3.1.10). Catalysed by enoyl-[acyl-carrier protein] reductase I: fabI.
(5) Butyryl-[acp] + Malonyl-[acyl-carrier protein] => 3-Oxohexanoyl-[acp]. Butyryl-[acp] + Malonyl-[acyl-carrier protein] <=> 3-Oxohexanoyl-[acp] + CO2 + Acyl-carrier protein (R04952, EC 2.3.1.179). Catalysed by 3-oxoacyl-[acyl-carrier-protein] synthase II: CVO_02080.
(6) 3-Oxohexanoyl-[acp] <=> (3R)-3-Hydroxyhexanoyl-[acyl-carrier protein]. (3R)-3-Hydroxyhexanoyl-[acyl-carrier protein] + NADP+ <=> 3-Oxohexanoyl-[acp] + NADPH + H+ (R04953, EC 1.1.1.100). Catalysed by 3-oxoacyl-[acyl-carrier protein] reductase: fabG.
(7) (3R)-3-Hydroxyhexanoyl-[acyl-carrier protein] <=> trans-Hex-2-enoyl-[acp]. (3R)-3-Hydroxyhexanoyl-[acyl-carrier protein] <=> trans-Hex-2-enoyl-[acp] + H2O (R04954, EC 4.2.1.59). Catalysed by 3-hydroxyacyl-[acyl-carrier-protein] dehydratase: fabZ.
(8) trans-Hex-2-enoyl-[acp] <=> Hexanoyl-[acp]. Hexanoyl-[acp] + NAD+ <=> trans-Hex-2-enoyl-[acp] + NADH + H+ (R04955, EC 1.3.1.9). Catalysed by enoyl-[acyl-carrier protein] reductase I: fabI. Alternatively: Hexanoyl-[acp] + NADP+ <=> trans-Hex-2-enoyl-[acp] + NADPH + H+ (R04956, EC 1.3.1.10). Catalysed by enoyl-[acyl-carrier protein] reductase I: fabI.
(9) Hexanoyl-[acp] + Malonyl-[acyl-carrier protein] => 3-Oxooctanoyl-[acp]. Hexanoyl-[acp] + Malonyl-[acyl-carrier protein] <=> 3-Oxooctanoyl-[acp] + CO2 + Acyl-carrier protein (R04957, EC 2.3.1.179). Catalysed by 3-oxoacyl-[acyl-carrier-protein] synthase II: CVO_02080.
(10) 3-Oxooctanoyl-[acp] <=> (3R)-3-Hydroxyoctanoyl-[acyl-carrier protein]. (3R)-3-Hydroxyoctanoyl-[acyl-carrier protein] + NADP+ <=> 3-Oxooctanoyl-[acp] + NADPH + H+ (R04536, EC 1.1.1.100). Catalysed by 3-oxoacyl-[acyl-carrier protein] reductase: fabG.
(11) (3R)-3-Hydroxyoctanoyl-[acyl-carrier protein] <=> trans-Oct-2-enoyl-[acp]. (3R)-3-Hydroxyoctanoyl-[acyl-carrier protein] <=> trans-Oct-2-enoyl-[acp] + H2O (R04537, EC 4.2.1.59). Catalysed by 3-hydroxyacyl-[acyl-carrier-protein] dehydratase: fabZ.
(12) trans-Oct-2-enoyl-[acp] <=> Octanoyl-[acp]. Octanoyl-[acp] + NAD+ <=> trans-Oct-2-enoyl-[acp] + NADH + H+ (R04958, EC 1.3.1.9). Catalysed by enoyl-[acyl-carrier protein] reductase I: fabI. Alternatively: Octanoyl-[acp] + NADP+ <=> trans-Oct-2-enoyl-[acp] + NADPH + H+ (R04959, EC 1.3.1.10). Catalysed by enoyl-[acyl-carrier protein] reductase I: fabI.
(13) Octanoyl-[acp] + Malonyl-[acyl-carrier protein] => 3-Oxodecanoyl-[acp]. Octanoyl-[acp] + Malonyl-[acyl-carrier protein] <=> 3-Oxodecanoyl-[acp] + CO2 + Acyl-carrier protein (R04960, EC 2.3.1.179). Catalysed by 3-oxoacyl-[acyl-carrier-protein] synthase II: CVO_02080.
(14) 3-Oxodecanoyl-[acp] <=> (3R)-3-Hydroxydecanoyl-[acyl-carrier protein]. (3R)-3-Hydroxydecanoyl-[acyl-carrier protein] + NADP+ <=> 3-Oxodecanoyl-[acp] + NADPH (R04534, EC 1.1.1.100). Catalysed by 3-oxoacyl-[acyl-carrier protein] reductase: fabG.
(15) (3R)-3-Hydroxydecanoyl-[acyl-carrier protein] <=> trans-Dec-2-enoyl-[acp]. (3R)-3-Hydroxydecanoyl-[acyl-carrier protein] <=> trans-Dec-2-enoyl-[acp] + H2O (R04535, EC 4.2.1.59). Catalysed by 3-hydroxyacyl-[acyl-carrier-protein] dehydratase: fabZ.
(16) trans-Dec-2-enoyl-[acp] <=> Decanoyl-[acp]. Decanoyl-[acp] + NAD+ <=> trans-Dec-2-enoyl-[acp] + NADH + H+ (R04961, EC 1.3.1.9). Catalysed by enoyl-[acyl-carrier protein] reductase I: fabI. Alternatively: Decanoyl-[acp] + NADP+ <=> trans-Dec-2-enoyl-[acp] + NADPH + H+ (R04962, EC 1.3.1.10). Catalysed by enoyl-[acyl-carrier protein] reductase I: fabI.
(17) Decanoyl-[acp] + Malonyl-[acyl-carrier protein] => 3-Oxododecanoyl-[acp]. Decanoyl-[acp] + Malonyl-[acyl-carrier protein] <=> 3-Oxododecanoyl-[acp] + CO2 + Acyl-carrier protein (R04963, EC 2.3.1.179). Catalysed by 3-oxoacyl-[acyl-carrier-protein] synthase II: CVO_02080.
(18) 3-Oxododecanoyl-[acp] <=> (3R)-3-Hydroxydodecanoyl-[acyl-carrier protein]. (3R)-3-Hydroxydodecanoyl-[acyl-carrier protein] + NADP+ <=> 3-Oxododecanoyl-[acp] + NADPH + H+ (R04964, EC 1.1.1.100). Catalysed by 3-oxoacyl-[acyl-carrier protein] reductase: fabG.
(19) (3R)-3-Hydroxydodecanoyl-[acyl-carrier protein] <=> trans-Dodec-2-enoyl-[acp]. (3R)-3-Hydroxydodecanoyl-[acyl-carrier protein] <=> trans-Dodec-2-enoyl-[acp] + H2O (R04965, EC 4.2.1.59). Catalysed by 3-hydroxyacyl-[acyl-carrier-protein] dehydratase: fabZ.
(20) trans-Dodec-2-enoyl-[acp] <=> Dodecanoyl-[acyl-carrier protein]. Dodecanoyl-[acyl-carrier protein] + NAD+ <=> trans-Dodec-2-enoyl-[acp] + NADH + H+ (R04724, EC 1.3.1.9). Catalysed by enoyl-[acyl-carrier protein] reductase I: fabI. Alternatively: Dodecanoyl-[acyl-carrier protein] + NADP+ <=> trans-Dodec-2-enoyl-[acp] + NADPH + H+ (R04725, EC 1.3.1.10). Catalysed by enoyl-[acyl-carrier protein] reductase I: fabI.
(21) Dodecanoyl-[acyl-carrier protein] + Malonyl-[acyl-carrier protein] => 3-Oxotetradecanoyl-[acp]. Dodecanoyl-[acyl-carrier protein] + Malonyl-[acyl-carrier protein] <=> 3-Oxotetradecanoyl-[acp] + CO2 + Acyl-carrier protein (R04726, EC 2.3.1.179). Catalysed by 3-oxoacyl-[acyl-carrier-protein] synthase II: CVO_02080.
(22) 3-Oxotetradecanoyl-[acp] <=> (3R)-3-Hydroxytetradecanoyl-[acyl-carrier protein]. (3R)-3-Hydroxytetradecanoyl-[acyl-carrier protein] + NADP+ <=> 3-Oxotetradecanoyl-[acp] + NADPH + H+ (R04566, EC 1.1.1.100). Catalysed by 3-oxoacyl-[acyl-carrier protein] reductase: fabG.
(23) (3R)-3-Hydroxytetradecanoyl-[acyl-carrier protein] <=> trans-Tetradec-2-enoyl-[acp]. (3R)-3-Hydroxytetradecanoyl-[acyl-carrier protein] <=> trans-Tetradec-2-enoyl-[acp] + H2O (R04568, EC 4.2.1.59). Catalysed by 3-hydroxyacyl-[acyl-carrier-protein] dehydratase: fabZ.
(24) trans-Tetradec-2-enoyl-[acp] <=> Tetradecanoyl-[acp]. Tetradecanoyl-[acp] + NAD+ <=> trans-Tetradec-2-enoyl-[acp] + NADH + H+ (R04966, EC 1.3.1.9). Catalysed by enoyl-[acyl-carrier protein] reductase I: fabI. Alternatively: Tetradecanoyl-[acp] + NADP+ <=> trans-Tetradec-2-enoyl-[acp] + NADPH + H+ (R04967, EC 1.3.1.10). Catalysed by enoyl-[acyl-carrier protein] reductase I: fabI.
(25) Tetradecanoyl-[acp] + Malonyl-[acyl-carrier protein] => 3-Oxohexadecanoyl-[acp]. Tetradecanoyl-[acp] + Malonyl-[acyl-carrier protein] <=> 3-Oxohexadecanoyl-[acp] + CO2 + Acyl-carrier protein (R04968, EC 2.3.1.179). Catalysed by 3-oxoacyl-[acyl-carrier-protein] synthase II: CVO_02080.
(26) 3-Oxohexadecanoyl-[acp] <=> (3R)-3-Hydroxypalmitoyl-[acyl-carrier protein]. (3R)-3-Hydroxypalmitoyl-[acyl-carrier protein] + NADP+ <=> 3-Oxohexadecanoyl-[acp] + NADPH + H+ (R04543, EC 1.1.1.100). Catalysed by 3-oxoacyl-[acyl-carrier protein] reductase: fabG.
(27) (3R)-3-Hydroxypalmitoyl-[acyl-carrier protein] <=> trans-Hexadec-2-enoyl-[acp]. (3R)-3-Hydroxypalmitoyl-[acyl-carrier protein] <=> trans-Hexadec-2-enoyl-[acp] + H2O (R04544, EC 4.2.1.59). Catalysed by 3-hydroxyacyl-[acyl-carrier-protein] dehydratase: fabZ.
(28) trans-Hexadec-2-enoyl-[acp] <=> Hexadecanoyl-[acp]. Hexadecanoyl-[acp] + NAD+ <=> trans-Hexadec-2-enoyl-[acp] + NADH + H+ (R04969, EC 1.3.1.9). Catalysed by enoyl-[acyl-carrier protein] reductase I: fabI. Alternatively: Hexadecanoyl-[acp] + NADP+ <=> trans-Hexadec-2-enoyl-[acp] + NADPH + H+ (R04970, EC 1.3.1.10). Catalysed by enoyl-[acyl-carrier protein] reductase I: fabI.

Fatty acid biosynthesis, initiation (module M00082, partly present)
(1) Acetyl-CoA <=> Malonyl-CoA. ATP + Acetyl-CoA + HCO3- <=> ADP + Orthophosphate + Malonyl-CoA (R00742, EC 6.4.1.2). Catalysed by acetyl-CoA carboxylase carboxyl transferase subunit alpha: accA (CVO_02085); acetyl-CoA carboxylase carboxyl transferase subunit beta: CVO_04980.
(2) Malonyl-CoA => Malonyl-[acyl-carrier protein]. Malonyl-CoA + Acyl-carrier protein <=> CoA + Malonyl-[acyl-carrier protein] (R01626, EC 2.3.1.39). Catalysed by [acyl-carrier-protein] S-malonyltransferase: fabD (CVO_02995).
(3) From the substrate of step 1: Acetyl-CoA => Acetyl-[acyl-carrier protein]. Reaction R01624. No gene is listed for this step.
(4) Acetyl-[acyl-carrier protein] + Malonyl-[acyl-carrier protein] => Acetoacetyl-[acp]. Reaction R04355 (CVO_02080), as in step 1 of module M00083.
  Alternative to steps 3-4: Acetyl-CoA + Malonyl-[acyl-carrier protein] => Acetoacetyl-[acp]. Acetyl-CoA + Malonyl-[acyl-carrier protein] <=> Acetoacetyl-[acp] + CoA + CO2 (R10707, EC 2.3.1.180). Catalysed by 3-oxoacyl-[acyl-carrier-protein] synthase III: CVO_01480.

Further reactions
  Hexadecanoic acid => Palmitoyl-CoA. ATP + Hexadecanoic acid + CoA <=> AMP + Palmitoyl-CoA + Diphosphate (R01280, EC 6.2.1.3). Catalysed by long-chain-fatty-acid---CoA ligase: CVO_03815.
  Acyl-[acyl-carrier protein] + Malonyl-[acyl-carrier protein] => 3-Oxoacyl-[acyl-carrier protein]. Acyl-[acyl-carrier protein] + Malonyl-[acyl-carrier protein] <=> 3-Oxoacyl-[acyl-carrier protein] + CO2 + Acyl-carrier protein (R02768, EC 2.3.1.179). Catalysed by 3-oxoacyl-[acyl-carrier-protein] synthase II: CVO_02080.
  3-Oxoacyl-[acyl-carrier protein] <=> (3R)-3-Hydroxyacyl-[acyl-carrier protein]. (3R)-3-Hydroxyacyl-[acyl-carrier protein] + NADP+ <=> 3-Oxoacyl-[acyl-carrier protein] + NADPH + H+ (R02767, EC 1.1.1.100). Catalysed by 3-oxoacyl-[acyl-carrier protein] reductase: fabG.
  (3R)-3-Hydroxyacyl-[acyl-carrier protein] <=> trans-2,3-Dehydroacyl-[acyl-carrier protein]. (3R)-3-Hydroxyacyl-[acyl-carrier protein] <=> trans-2,3-Dehydroacyl-[acyl-carrier protein] + H2O (R10208, EC 4.2.1.59). Catalysed by 3-hydroxyacyl-[acyl-carrier-protein] dehydratase: fabZ.
  trans-2,3-Dehydroacyl-[acyl-carrier protein] <=> Acyl-[acyl-carrier protein]. Acyl-[acyl-carrier protein] + NAD+ <=> trans-2,3-Dehydroacyl-[acyl-carrier protein] + NADH + H+ (R01403, EC 1.3.1.9). Catalysed by enoyl-[acyl-carrier protein] reductase I: fabI.
  trans-2,3-Dehydroacyl-[acyl-carrier protein] <=> Acyl-[acyl-carrier protein]. Acyl-[acyl-carrier protein] + NADP+ <=> trans-2,3-Dehydroacyl-[acyl-carrier protein] + NADPH + H+ (R01404, EC 1.3.1.10). Catalysed by enoyl-[acyl-carrier protein] reductase I: fabI.
  Hexadecanoyl-[acp] + Malonyl-[acyl-carrier protein] => 3-Oxostearoyl-[acp]. Hexadecanoyl-[acp] + Malonyl-[acyl-carrier protein] <=> 3-Oxostearoyl-[acp] + Acyl-carrier protein + CO2 (R07762, EC 2.3.1.179). Catalysed by 3-oxoacyl-[acyl-carrier-protein] synthase II: CVO_02080.
  3-Oxostearoyl-[acp] <=> (3R)-3-Hydroxyoctadecanoyl-[acyl-carrier protein]. 3-Oxostearoyl-[acp] + NADPH + H+ <=> (3R)-3-Hydroxyoctadecanoyl-[acyl-carrier protein] + NADP+ (R07763, EC 1.1.1.100). Catalysed by 3-oxoacyl-[acyl-carrier protein] reductase: fabG.
  (3R)-3-Hydroxyoctadecanoyl-[acyl-carrier protein] <=> (2E)-Octadecenoyl-[acp]. (3R)-3-Hydroxyoctadecanoyl-[acyl-carrier protein] <=> (2E)-Octadecenoyl-[acp] + H2O (R07764, EC 2.3.1.-, 4.2.1.-). Catalysed by 3-hydroxyacyl-[acyl-carrier-protein] dehydratase: fabZ.
  (2E)-Octadecenoyl-[acp] <=> Octadecanoyl-[acyl-carrier protein]. (2E)-Octadecenoyl-[acp] + NADH + H+ <=> Octadecanoyl-[acyl-carrier protein] + NAD+ (R07765, EC 1.3.1.9). Catalysed by enoyl-[acyl-carrier protein] reductase I: fabI.
  Long-chain fatty acid => Long-chain acyl-CoA. ATP + Long-chain fatty acid + CoA <=> AMP + Diphosphate + Long-chain acyl-CoA (R00390, EC 6.2.1.3). Catalysed by long-chain-fatty-acid---CoA ligase: CVO_03815.

Other genes on the map
  acpP (CVO_02075): acyl carrier protein [K02078]

Modules complete in this genome
  beta-Oxidation, acyl-CoA synthesis (M00086)
  Fatty acid biosynthesis, elongation (M00083)
